# Glycolysis / Gluconeogenesis - Bacteroides zoogleoformans
KEGG pathway bzg00010
Organism: Bacteroides zoogleoformans (Prokaryotes > Bacteria > Bacteroidota > Bacteroides)
Derived from the reference map by orthology, which does not show that the pathway is active here.
Class: Metabolism > Carbohydrate metabolism

Glycolysis is the process of converting glucose into pyruvate and generating small amounts of ATP (energy) and NADH (reducing power). It is a central pathway that produces important precursor metabolites: six-carbon compounds of glucose-6P and fructose-6P and three-carbon compounds of glycerone-P, glyceraldehyde-3P, glycerate-3P, phosphoenolpyruvate, and pyruvate. Acetyl-CoA, another important precursor metabolite, is produced by oxidative decarboxylation of pyruvate. When the enzyme genes of this pathway are examined in completely sequenced genomes, the reaction steps of three-carbon compounds from glycerone-P to pyruvate form a conserved core module, which is found in almost all organisms and which sometimes contains operon structures in bacterial genomes. Gluconeogenesis is a synthesis pathway of glucose from noncarbohydrate precursors. It is essentially a reversal of glycolysis with minor variations of alternative paths.

## Glycolysis (Embden-Meyerhof pathway), glucose => pyruvate (module M00001, complete in this genome)
Step 1: alpha-D-Glucose => alpha-D-Glucose 6-phosphate. ATP + alpha-D-Glucose <=> ADP + alpha-D-Glucose 6-phosphate (R01786, EC 2.7.1.2). Catalysed by glucokinase: C4H11_13865.
Step 2: alpha-D-Glucose 6-phosphate <=> D-Fructose 6-phosphate (R13199, EC 5.3.1.9). Catalysed by glucose-6-phosphate isomerase: C4H11_11500.
Step 3: D-Fructose 6-phosphate => D-Fructose 1,6-bisphosphate. ATP + D-Fructose 6-phosphate <=> ADP + D-Fructose 1,6-bisphosphate (R00756, EC 2.7.1.11). Catalysed by 6-phosphofructokinase 1: pfkA (C4H11_05445); ATP-dependent phosphofructokinase / diphosphate-dependent phosphofructokinase: C4H11_07965.
Step 4: D-Fructose 1,6-bisphosphate <=> Glycerone phosphate + D-Glyceraldehyde 3-phosphate (R01068, EC 4.1.2.13). Catalysed by fructose-bisphosphate aldolase, class II: fba (C4H11_04585).
Step 5: Glycerone phosphate <=> D-Glyceraldehyde 3-phosphate. D-Glyceraldehyde 3-phosphate <=> Glycerone phosphate (R01015, EC 5.3.1.1). Catalysed by triosephosphate isomerase (TIM): C4H11_12680.
Step 6: D-Glyceraldehyde 3-phosphate <=> 3-Phospho-D-glyceroyl phosphate. D-Glyceraldehyde 3-phosphate + Orthophosphate + NAD+ <=> 3-Phospho-D-glyceroyl phosphate + NADH + H+ (R01061, EC 1.2.1.12). Catalysed by glyceraldehyde 3-phosphate dehydrogenase (phosphorylating): gap (C4H11_05735).
Step 7: 3-Phospho-D-glyceroyl phosphate <=> 3-Phospho-D-glycerate. ATP + 3-Phospho-D-glycerate <=> ADP + 3-Phospho-D-glyceroyl phosphate (R01512, EC 2.7.2.3). Catalysed by phosphoglycerate kinase: pgk (C4H11_00110).
Step 8: 3-Phospho-D-glycerate <=> 2-Phospho-D-glycerate. 2-Phospho-D-glycerate <=> 3-Phospho-D-glycerate (R01518, EC 5.4.2.12). Catalysed by 2,3-bisphosphoglycerate-independent phosphoglycerate mutase: C4H11_08905; 2,3-bisphosphoglycerate-independent phosphoglycerate mutase: C4H11_07155.
Step 9: 2-Phospho-D-glycerate <=> Phosphoenolpyruvate. 2-Phospho-D-glycerate <=> Phosphoenolpyruvate + H2O (R00658, EC 4.2.1.11). Catalysed by enolase 1/2/3: C4H11_12570.
Step 10: Phosphoenolpyruvate => Pyruvate. ATP + Pyruvate <=> ADP + Phosphoenolpyruvate (R00200, EC 2.7.1.40). Catalysed by pyruvate kinase: pyk (C4H11_08190).

## Further reactions
  Oxaloacetate => Phosphoenolpyruvate. ATP + Oxaloacetate <=> ADP + Phosphoenolpyruvate + CO2 (R00341, EC 4.1.1.49). Catalysed by phosphoenolpyruvate carboxykinase (ATP): pckA (C4H11_09605).
  Pyruvate <=> Acetyl-CoA. 2 Reduced ferredoxin + Acetyl-CoA + CO2 + 2 H+ <=> 2 Oxidized ferredoxin + Pyruvate + CoA (R01196, EC 1.2.7.1, 1.2.7.11). Catalysed by 2-oxoglutarate/2-oxoacid ferredoxin oxidoreductase subunit alpha: C4H11_09685, C4H11_11165; 2-oxoglutarate/2-oxoacid ferredoxin oxidoreductase subunit beta: C4H11_09690, C4H11_11155; pyruvate-ferredoxin/flavodoxin oxidoreductase: nifJ (C4H11_05030).
  Enzyme N6-(dihydrolipoyl)lysine <=> Enzyme N6-(lipoyl)lysine. Enzyme N6-(dihydrolipoyl)lysine + NAD+ <=> Enzyme N6-(lipoyl)lysine + NADH + H+ (R07618, EC 1.8.1.4). Catalysed by dihydrolipoyl dehydrogenase: lpdA (C4H11_09335).
  alpha-D-Glucose <=> beta-D-Glucose (R01602, EC 5.1.3.3). Catalysed by aldose 1-epimerase: C4H11_00935, C4H11_02810.
  beta-D-Glucose => beta-D-Glucose 6-phosphate. ATP + beta-D-Glucose <=> ADP + beta-D-Glucose 6-phosphate (R01600, EC 2.7.1.2). Catalysed by glucokinase: C4H11_13865.
  alpha-D-Glucose 6-phosphate <=> beta-D-Glucose 6-phosphate (R02739, EC 5.3.1.9). Catalysed by glucose-6-phosphate isomerase: C4H11_11500.
  alpha-D-Glucose 6-phosphate <=> beta-D-Fructose 6-phosphate (R02740, EC 5.3.1.9). Catalysed by glucose-6-phosphate isomerase: C4H11_11500.
  D-Fructose 6-phosphate <=> D-Fructose 1,6-bisphosphate. Diphosphate + D-Fructose 6-phosphate <=> Orthophosphate + D-Fructose 1,6-bisphosphate (R00764, EC 2.7.1.90). Catalysed by diphosphate-dependent phosphofructokinase: C4H11_11080; ATP-dependent phosphofructokinase / diphosphate-dependent phosphofructokinase: C4H11_07965.
  Pyruvate <=> Phosphoenolpyruvate. ATP + Pyruvate + Orthophosphate <=> AMP + Phosphoenolpyruvate + Diphosphate (R00206, EC 2.7.9.1). Catalysed by pyruvate, orthophosphate dikinase: C4H11_02615.
  Acetyl-CoA => Acetate. ATP + Acetate + CoA <=> ADP + Acetyl-CoA + Orthophosphate (R00229, EC 6.2.1.13). Catalysed by acetate---CoA ligase (ADP-forming): C4H11_07855.
  Acetate => Acetyl-CoA. ATP + Acetate + CoA <=> AMP + Diphosphate + Acetyl-CoA (R00235, EC 6.2.1.1). Catalysed by acetyl-CoA synthetase: C4H11_07905.
  D-Glucose 1-phosphate => alpha-D-Glucose. D-Glucose 1-phosphate + H2O <=> alpha-D-Glucose + Orthophosphate (R00947, EC 3.1.3.10). Catalysed by glucose-1-phosphatase: C4H11_06625.
  D-Glucose 1-phosphate <=> alpha-D-Glucose 6-phosphate (R00959, EC 5.4.2.2). Catalysed by phosphoglucomutase: C4H11_13615.

## Compounds on the reference map, across all species
Pyruvate; Acetyl-CoA; D-Glucose; Acetate; Oxaloacetate; Thiamin diphosphate; Phosphoenolpyruvate; Acetaldehyde; D-Fructose 6-phosphate; D-Glucose 1-phosphate; Glycerone phosphate; D-Glyceraldehyde 3-phosphate; (S)-Lactate; 3-Phospho-D-glycerate; beta-D-Glucose; 3-Phospho-D-glyceroyl phosphate; alpha-D-Glucose; D-Fructose 1,6-bisphosphate; Ethanol; 2-Phospho-D-glycerate; alpha-D-Glucose 6-phosphate; 2,3-Bisphospho-D-glycerate; beta-D-Glucose 6-phosphate; Salicin; 2-(alpha-Hydroxyethyl)thiamine diphosphate; Arbutin; Arbutin 6-phosphate; Salicin 6-phosphate; Enzyme N6-(lipoyl)lysine; Enzyme N6-(dihydrolipoyl)lysine; [Dihydrolipoyllysine-residue acetyltransferase] S-acetyldihydrolipoyllysine

## Modules complete in this genome
  Glycolysis, core module involving three-carbon compounds (M00002)
  Glycolysis (Embden-Meyerhof pathway), glucose => pyruvate (M00001)
  Pyruvate oxidation, pyruvate => acetyl-CoA (M00307)

## Related pathways
  Citrate cycle (TCA cycle); Pentose phosphate pathway; Starch and sucrose metabolism; Pyruvate metabolism; Propanoate metabolism; Carbon fixation by Calvin cycle
